Organism: Aegilops tauschii
Source: MapMan bin assignment (PLAZA 5.0)

Genes assigned to this bin (1):
- AET2Gv20833500

MapMan bin: Vesicle trafficking > post-Golgi trafficking > target membrane fusion > membrane fusion complexes > Qa-type SNARE components > SYP8-group component
Identifier: 22.3.5.1.1.5
Parent bin: Vesicle trafficking > post-Golgi trafficking > target membrane fusion > membrane fusion complexes > Qa-type SNARE components
